# Acylcarnitine 17-Methylpentacosanoylcarnitine (SMP0123805, PW125261)

Organism: Homo sapiens
Category: Metabolite Pathway / Metabolic

## Description
17-Methylpentacosanoylcarnitine is an acylcarnitine. The general role of acylcarnitines is to transport acyl-groups, organic acids and fatty acids, from the cytoplasm into the mitochondria so that they can be broken down to produce energy. As part of this process, 17-methylpentacosanoic acid is first transported into the cell via the long-chain fatty acid transport protein 1 (FATP1). Once inside the cell it undergoes a reaction to form an acyl-CoA derivative called 17-methylpentacosanoyl-CoA. This reaction is facilitated by the long-chain fatty-acid CoA ligase 1 protein, which adds a CoA moiety to appropriate acyl groups. Many acyl-CoA groups will then further react with other zwitterionic compounds such as carnitine (to form acylcarnitines) and amino acids (to form acyl amides). The carnitine needed to form acylcarnitines inside the cell is transported into the cell by the organic cation/carnitine transporter 2. In forming an acylcarnitine derivative, 17-methylpentacosanoyl-CoA reacts with L-carnitine to form 17-methylpentacosanoylcarnitine. This reaction is catalyzed by carnitine O-palmitoyltransferase. This enzyme resides in the mitochondrial outer membrane. While this reaction takes place, the 17-methylpentacosanoylcarnitine is moved into the mitochondrial intermembrane space. Following the reaction, the newly synthesized acylcarnitine is transported into the mitochondrial matrix by a mitochondrial carnitine/acylcarnitine carrier protein found in the mitochondrial inner membrane. Once in the matrix, 17-methylpentacosanoylcarnitine can react with the carnitine O-palmitoyltransferase 2 enzyme found in the mitochondrial inner membrane to once again form 17-methylpentacosanoyl-CoA and L-carnitine. 17-Methylpentacosanoyl-CoA then enters into the mitochondrial beta-oxidation pathway to form aceytl-CoA. Acetyl-CoA can go on to enter the TCA cycle, or it can react with L-carnitine to form L-acetylcarnitine in a reaction catalyzed by Carnitine O-acetyltransferase. This reaction can occur in both directions, and L-acetylcarnitine and CoA can react to form acetyl-CoA and L-carnitine in certain circumstances. Finally, acetyl-CoA in the cytosol can be catalyzed by acetyl-CoA carboxylase 1 to form malonyl-CoA, which inhibits the action of carnitine O-palmitoyltransferase 1, thereby preventing 17-methylpentacosanoylcarnitine from forming and thereby preventing it from being transported into the mitochondria.

## Reactions among these elements
1. Malonyl-CoA => Acetyl-CoA + Carbon dioxide; catalysed by Malonyl-CoA decarboxylase, mitochondrial (MLYCD)
2. Acetyl-CoA + L-Carnitine <=> L-Acetylcarnitine + Coenzyme A; catalysed by Carnitine O-acetyltransferase (CRAT)
3. L-Acetylcarnitine + L-Carnitine => Acetyl-CoA + Coenzyme A; catalysed by Carnitine O-acetyltransferase (CRAT)
4. Acetyl-CoA => Malonyl-CoA; catalysed by Acetyl-CoA carboxylase 1 (ACACA)

## Proteins
Carnitine O-palmitoyltransferase 1, liver isoform (CPT1A, P50416); Long-chain fatty acid transport protein 1 (SLC27A1, Q6PCB7); Mitochondrial carnitine/acylcarnitine carrier protein (SLC25A20, O43772); Long-chain-fatty-acid--CoA ligase 1 (ACSL1, P33121); Acetyl-CoA carboxylase 1 (ACACA, Q13085); Malonyl-CoA decarboxylase, mitochondrial (MLYCD, O95822); Carnitine O-palmitoyltransferase 2, mitochondrial (CPT2, P23786); Carnitine O-acetyltransferase (CRAT, P43155); Transporter

## Genes in the diagram
SLC22A5

## Compounds and other labels in the diagram
Acetyl-CoA; Adenosine monophosphate; Adenosine triphosphate; Biotin; Carbon dioxide; Coenzyme A; Fatty Acids; L-Acetylcarnitine; L-Carnitine; Magnesium; Malonyl-CoA; Manganese; Pyrophosphate

## References
PMID 1607358, PMID 8584017, PMID 14702039, PMID 12189492, PMID 7892212